DNA damage response > DNA repair polymerase activities > DNA polymerase eta (POLH)
Spirodela polyrhiza, MapMan bin assignment (MapMan store resource 545)

Identifier: 14.2.1
Parent bin: DNA damage response > DNA repair polymerase activities

Genes assigned to this bin (1):
- spipo8g0017600
